Homologous recombination - Volvox carteri f. nagariensis
KEGG pathway vcn03440
Organism: Volvox carteri f. nagariensis (Eukaryotes > Plants > Green algae > Chlorophyceae)
Genes are placed on KEGG's reference pathway by orthology. The organism may not use every step.
Class: Genetic Information Processing > Replication and repair

Homologous recombination (HR) is essential for the accurate repair of DNA double-strand breaks (DSBs), potentially lethal lesions. HR takes place in the late S-G2 phase of the cell cycle and involves the generation of a single-stranded region of DNA, followed by strand invasion, formation of a Holliday junction, DNA synthesis using the intact strand as a template, branch migration and resolution. It is investigated that RecA/Rad51 family proteins play a central role. The breast cancer susceptibility protein Brca2 and the RecQ helicase BLM (Bloom syndrome mutated) are tumor suppressors that maintain genome integrity, at least in part, through HR.

[Interactions and regulation (reference wiring, genes placed by orthology)]
- VOLCADRAFT_120444 [BABAM] binds VOLCADRAFT_106618 [BRCC3].

[Genes]
- VOLCADRAFT_55838: hypothetical protein [K10865]
- VOLCADRAFT_96085: hypothetical protein [K15362; EC 5.6.2.3]
- VOLCADRAFT_120444: hypothetical protein [K20776]
- VOLCADRAFT_106618: hypothetical protein [K11864; EC 3.4.19.-]
- VOLCADRAFT_121565: hypothetical protein [K10881]
- VOLCADRAFT_104448: hypothetical protein [K07466]
- VOLCADRAFT_105399: hypothetical protein [K07466]
- VOLCADRAFT_103167: hypothetical protein [K10871]
- VOLCADRAFT_86044: DNA repair protein (X-ray repair) [K10880]
- VOLCADRAFT_107785: hypothetical protein [K10875; EC 5.6.2.-]
- VOLCADRAFT_40456: hypothetical protein [K10875; EC 5.6.2.-]
- VOLCADRAFT_99672: hypothetical protein [K10877; EC 5.6.2.-]
- VOLCADRAFT_67281: hypothetical protein [K02327; EC 2.7.7.7]
- VOLCADRAFT_94884: hypothetical protein [K02327; EC 2.7.7.7]
- VOLCADRAFT_81183: hypothetical protein [K02328]
- VOLCADRAFT_103112: hypothetical protein [K10901; EC 5.6.2.4]
- VOLCADRAFT_68317: hypothetical protein [K10901; EC 5.6.2.4]
- VOLCADRAFT_79203: hypothetical protein [K03165; EC 5.6.2.1]
- VOLCADRAFT_79791: hypothetical protein [K03165; EC 5.6.2.1]
